XMP biosynthesis via de novo pathway in Pontimonas salivibrio

Class: Purine metabolism. Proteins placed by automatic annotation (unreviewed entries).

Sub-pathway: XMP from IMP
Step 1 of 1: IMP dehydrogenase (EC 1.1.1.205). Genes: guaB (C3B54_11359, A0A2L2BNY6)
  IMP + NAD(+) + H2O = XMP + NADH + H(+) [RHEA:11708]
